DUMP biosynthesis in Actinomadura latina

Class: Pyrimidine metabolism. Proteins placed by automatic annotation (unreviewed entries).

Sub-pathway: dUMP from dCTP
Step 1 of 1: dCTP deaminase (dUMP-forming) (EC 3.5.4.30). Genes: dcd (HGB48_24610, A0A846Z4X4)
  dCTP + 2 H2O = dUMP + NH4(+) + diphosphate [RHEA:19205]

Sub-pathway: dUMP from dCTP (dUTP route)
Step 2 of 2: dUTP diphosphatase (EC 3.6.1.23). Genes: dut (HGB48_11685, A0A846Z040)
  dUTP + H2O = dUMP + diphosphate + H(+) [RHEA:10248]
